Lipoprotein biosynthesis (diacylglyceryl transfer) in Corynebacterium tuberculostearicum

Class: Protein modification. Proteins placed by automatic annotation (unreviewed entries).

Member: phosphatidylglycerol--prolipoprotein diacylglyceryl transferase (EC 2.5.1.145). Genes: lgt (JDP02_03360, A0A8I1L7B2)
  L-cysteinyl-[prolipoprotein] + a 1,2-diacyl-sn-glycero-3-phospho-(1'-sn-glycerol) = an S-1,2-diacyl-sn-glyceryl-L-cysteinyl-[prolipoprotein] + sn-glycerol 1-phosphate + H(+) [RHEA:56712]
